Organism: Trochodendron aralioides
Source: MapMan bin assignment (PLAZA 5.0)

Genes assigned to this bin (1):
- TAR369G0250

MapMan bin: Carbohydrate metabolism > starch metabolism > degradation > hydrolysis and phosphorolysis > starch-debranching activities > pullulanase (PU1)
Identifier: 3.2.3.3.2.2
Parent bin: Carbohydrate metabolism > starch metabolism > degradation > hydrolysis and phosphorolysis > starch-debranching activities
